Cationic antimicrobial peptide (CAMP) resistance - Pantoea stewartii subsp. stewartii
KEGG pathway pstw01503
Organism: Pantoea stewartii subsp. stewartii (Prokaryotes > Bacteria > Enterobacteria > Pantoea)
Genes are placed on KEGG's reference pathway by orthology. The organism may not use every step.
Class: Human Diseases > Drug resistance: antimicrobial

Cationic antimicrobial peptides (CAMPs) play an important role in host defense against microbial infection and are key components of the innate immune response. These are found among all classes of life ranging from prokaryotes to humans. In addition to the natural peptides, thousands of synthetic variants have been produced. CAMPs weaken the integrity of the bacterial inner and outer membranes and subsequently kill bacterial cells. On the other hand, bacteria have developed a number of mechanisms against CAMPs. These resistance mechanisms include decreased affinity to CAMPs by substitution of anionic cell surface constituents with cationic molecules; biosynthesis and crosslinking of cell envelope components; external trapping mechanisms that bind or neutralize the CAMPs by direct secretion of proteins, or the release of CAMPs binding molecules from the host cell surface; membrane efflux pumps; and production of peptidases.

Interactions and regulation (reference wiring, genes placed by orthology):
* Key: -> activation, -| inhibition, => induced expression, =| repressed expression, --- binding, -+- dissociation, ..> indirect effect, -/- lost interaction, ... state change.
* C18G peptide -> DSJ_10795 [phoQ]
* DSJ_10795 [phoQ] -> DSJ_10800 [phoP]
* DSJ_10800 [phoP] => DSJ_07960 [pagP]; DSJ_25435 [arnB]; DSJ_25430 [arnC]; DSJ_25425 [arnA]; DSJ_25420 [arnD]; DSJ_25415 [arnT]; DSJ_25410 [arnE]; DSJ_25405 [arnF]
* DSJ_15465 [basS] -> DSJ_15460 [basR]
* DSJ_15460 [basR] => DSJ_25435 [arnB]; DSJ_25430 [arnC]; DSJ_25425 [arnA]; DSJ_25420 [arnD]; DSJ_25415 [arnT]; DSJ_25410 [arnE]; DSJ_25405 [arnF]
* DSJ_14370 [sapA] --- DSJ_14375 [sapB]
* DSJ_02600 [cpxA] -> DSJ_02605 [cpxR]
* DSJ_02605 [cpxR] => amiC/DSJ_18405 [amiABC]/DSJ_21625 [amiABC]; DSJ_08680 [ldtA_B_C_E]; DSJ_06605 [degP]; DSJ_00255 [dsbA]; DSJ_00895 [PPIA]; DSJ_03650 [marA]/DSJ_13610 [marA]
* DSJ_03650 [marA]/DSJ_13610 [marA] => DSJ_19030 [acrA]; DSJ_19035 [acrB]; DSJ_20520 [tolC]
* DSJ_14385 [sapD] --- DSJ_14375 [sapB]
* DSJ_14390 [sapF] --- DSJ_14380 [sapC]
* DSJ_19030 [acrA] --- DSJ_19035 [acrB]
* the complex of DSJ_19030 [acrA] + DSJ_19035 [acrB] --- DSJ_20520 [tolC]
* DSJ_06700 [lpxA] -> KDO2-lipid A

Genes:
* DSJ_10795: sensor protein PhoQ [K07637; EC 2.7.13.3]
* DSJ_10800: two-component system response regulator PhoP [K07660]
* DSJ_22340: lipid A phosphoethanolamine transferase [K12975; EC 2.7.8.42]
* DSJ_07960: phospholipid:lipid A palmitoyltransferase [K12973; EC 2.3.1.251]
* DSJ_25435: UDP-4-amino-4-deoxy-L-arabinose--oxoglutarate aminotransferase [K07806; EC 2.6.1.87]
* DSJ_25430: undecaprenyl-phosphate 4-deoxy-4-formamido-L-arabinose transferase [K10012; EC 2.4.2.53]
* DSJ_25425: bifunctional UDP-glucuronic acid oxidase/UDP-4-amino-4-deoxy-L-arabinose formyltransferase [K10011; EC 2.1.2.13, 1.1.1.305]
* DSJ_25420: 4-deoxy-4-formamido-L-arabinose-phosphoundecaprenol deformylase [K13014; EC 3.5.1.-]
* DSJ_25415: 4-amino-4-deoxy-L-arabinose lipid A transferase [K07264; EC 2.4.2.43]
* DSJ_25410: 4-amino-4-deoxy-L-arabinose-phospho-UDP flippase [K12962]
* DSJ_25405: 4-amino-4-deoxy-L-arabinose-phospho-UDP flippase [K12963]
* DSJ_15465: two-component system sensor histidine kinase BasS [K07643; EC 2.7.13.3]
* DSJ_15460: two-component system response regulator BasR [K07771]
* DSJ_14370: peptide ABC transporter substrate-binding protein SapA [K19226]
* DSJ_14375: antimicrobial peptide ABC transporter permease SapB [K19227]
* DSJ_14380: antimicrobial peptide ABC transporter permease SapC [K19228]
* DSJ_14385: peptide ABC transporter ATP-binding protein [K19229]
* DSJ_14390: peptide ABC transporter ATP-binding protein [K19230]
* DSJ_02600: two-component system sensor histidine kinase CpxA [K07640; EC 2.7.13.3]
* DSJ_02605: DNA-binding response regulator [K07662]
* amiC (DSJ_04985): N-acetylmuramoyl-L-alanine amidase [K01448; EC 3.5.1.28]
* DSJ_18405: N-acetylmuramoyl-L-alanine amidase [K01448; EC 3.5.1.28]
* DSJ_21625: N-acetylmuramoyl-L-alanine amidase [K01448; EC 3.5.1.28]
* DSJ_08680: L,D-transpeptidase [K19236]
* DSJ_06605: serine endoprotease [K04771; EC 3.4.21.107]
* DSJ_00255: protein disulfide oxidoreductase DsbA [K03673; EC 1.8.4.15]
* DSJ_00895: peptidylprolyl isomerase A [K03767; EC 5.2.1.8]
* DSJ_03650: DNA-binding transcriptional regulator RamA [K13632]
* DSJ_13610: AraC family transcriptional regulator [K13632]
* DSJ_19030: efflux transporter periplasmic adaptor subunit [K03585]
* DSJ_19035: aminoglycoside/multidrug transporter permease [K18138]
* DSJ_20520: outer membrane channel protein TolC [K12340]
* DSJ_06700: acyl-[acyl-carrier-protein]--UDP-N-acetylglucosamine O-acyltransferase [K00677; EC 2.3.1.129]

Related pathways:
* Amino sugar and nucleotide sugar metabolism; Lipopolysaccharide biosynthesis; Two-component system
